Organism: Triticum aestivum
Source: MapMan bin assignment (PLAZA 5.0)

E3 ubiquitin ligase component LTN1 (3):
LOC123087509, LOC123114417, LOC123123953

Component RQC1 (3):
LOC123122178, LOC123104415, LOC123112686

Component RQC2 (3):
LOC123119741, LOC123110751, LOC123102560

MapMan bin: Protein biosynthesis > mRNA quality control > NGD No-Go Decay > Ribosome-associated Quality Control (RQC) complex
Identifier: 17.3.3.2
Parent bin: Protein biosynthesis > mRNA quality control > NGD No-Go Decay
Child terms with annotated genes: Protein biosynthesis > mRNA quality control > NGD No-Go Decay > Ribosome-associated Quality Control (RQC) complex > E3 ubiquitin ligase component LTN1 (3); Protein biosynthesis > mRNA quality control > NGD No-Go Decay > Ribosome-associated Quality Control (RQC) complex > component RQC1 (3); Protein biosynthesis > mRNA quality control > NGD No-Go Decay > Ribosome-associated Quality Control (RQC) complex > component RQC2 (3)
